# Mismatch repair - Mangrovibacter phragmitis
KEGG pathway mphg03430
Organism: Mangrovibacter phragmitis (Prokaryotes > Bacteria > Enterobacteria > Mangrovibacter)
Projected from a reference pathway through KEGG orthologs, so not all of it need apply to this organism.
Class: Genetic Information Processing > Replication and repair

[Genes]
mutS (MPHASIOC01_003168): (GenBank) DNA mismatch repair protein MutS [K03555]
mutL (MPHASIOC01_004939): (GenBank) DNA mismatch repair endonuclease MutL [K03572]
mutH (MPHASIOC01_003237): (GenBank) DNA mismatch repair endonuclease MutH [K03573]
uvrD (MPHASIOC01_005232): (GenBank) DNA helicase II [K03657; EC 5.6.2.4]
sbcB (MPHASIOC01_000674): (GenBank) exodeoxyribonuclease I [K01141; EC 3.1.11.1]
xseA (MPHASIOC01_002806): (GenBank) exodeoxyribonuclease VII large subunit [K03601; EC 3.1.11.6]
xseB (MPHASIOC01_002701): (GenBank) exodeoxyribonuclease VII small subunit [K03602; EC 3.1.11.6]
recJ (MPHASIOC01_003299): (GenBank) single-stranded-DNA-specific exonuclease RecJ [K07462; EC 3.1.-.-]
ssb (MPHASIOC01_001730): (GenBank) single-stranded DNA-binding protein [K03111]
ssb (MPHASIOC01_001933): (GenBank) single-stranded DNA-binding protein [K03111]
MPHASIOC01_003415: single-stranded DNA-binding protein [K03111]
ssb1 (MPHASIOC01_005091): (GenBank) single-stranded DNA-binding protein SSB1 [K03111]
dnaE (MPHASIOC01_004434): (GenBank) DNA polymerase III subunit alpha [K02337; EC 2.7.7.7]
dnaN (MPHASIOC01_000002): (GenBank) DNA polymerase III subunit beta [K02338; EC 2.7.7.7]
dnaX (MPHASIOC01_004120): (GenBank) DNA polymerase III subunit gamma/tau [K02343; EC 2.7.7.7]
holA (MPHASIOC01_003937): (GenBank) DNA polymerase III subunit delta [K02340; EC 2.7.7.7]
holB (MPHASIOC01_000847): (GenBank) DNA polymerase III subunit delta' [K02341; EC 2.7.7.7]
MPHASIOC01_003978: exonuclease domain-containing protein [K02342; EC 2.7.7.7]
dnaQ (MPHASIOC01_004406): (GenBank) DNA polymerase III subunit epsilon [K02342; EC 2.7.7.7]
MPHASIOC01_004657: 3'-5' exonuclease [K02342; EC 2.7.7.7]
MPHASIOC01_001530: DNA polymerase III subunit theta [K02345; EC 2.7.7.7]
MPHASIOC01_004850: DNA polymerase III subunit chi [K02339; EC 2.7.7.7]
MPHASIOC01_004694: DNA polymerase III subunit psi [K02344; EC 2.7.7.7]
ligA (MPHASIOC01_002723): (GenBank) NAD-dependent DNA ligase LigA [K01972; EC 6.5.1.2]
ligB (MPHASIOC01_005428): (GenBank) NAD-dependent DNA ligase LigB [K01972; EC 6.5.1.2]
MPHASIOC01_002555: DNA adenine methylase [K06223; EC 2.1.1.72]
dam (MPHASIOC01_003833): (GenBank) adenine-specific DNA-methyltransferase [K06223; EC 2.1.1.72]
MPHASIOC01_005356: Dam family site-specific DNA-(adenine-N6)-methyltransferase [K06223; EC 2.1.1.72]
MPHASIOC01_001869
